# Methane metabolism - Kiritimatiella glycovorans
KEGG pathway vbl00680
Organism: Kiritimatiella glycovorans (Prokaryotes > Bacteria > Kiritimatiellota > Kiritimatiella)
Derived from the reference map by orthology, which does not show that the pathway is active here.
Class: Metabolism > Energy metabolism

Methane is metabolized principally by methanotrophs and methanogens in the global carbon cycle. Methanotrophs consume methane as the only source of carbon, while methanogens produce methane as a metabolic byproduct. Methylotrophs, which are microorganisms that can obtain energy for growth by oxidizing one-carbon compounds, such as methanol and methane, are situated between methanotrophs and methanogens. Methanogens can obtain energy for growth by converting a limited number of substrates to methane under anaerobic conditions. Three types of methanogenic pathways are known: CO2 to methane, methanol to methane, and acetate to methane. Methanogens use 2-mercaptoethanesulfonate (CoM; coenzyme M) as the terminal methyl carrier in methanogenesis and have four enzymes for CoM biosynthesis. Coenzyme B-Coenzyme M heterodisulfide reductase (Hdr), requiring for the final reaction steps of methanogenic pathway, is divided into two types: cytoplasmic HdrABC in most methanogens and membrane-bound HdrED in Methanosarcina species. In methanotrophs and methyltrophs methane is oxidized to form formaldehyde, which is at the diverging point for further oxidation to CO2 for energy source and assimilation for biosynthesis. There are three pathways that convert formaldehyde to C2 or C3 compounds: serine pathway, ribulose monophosphate pathway, and xylulose monophosphate pathway. The first two pathways are found in prokaryotes and the third is found in yeast. As a special case of methylotrophs, various amines can be used as carbon sources in trimethylamine metabolism.

## Serine biosynthesis, glycerate-3P => serine (module M00020, partly present)
(1) 3-Phospho-D-glycerate => 3-Phosphonooxypyruvate. 3-Phospho-D-glycerate + NAD+ <=> 3-Phosphonooxypyruvate + NADH + H+ (R01513, EC 1.1.1.95). Catalysed by D-3-phosphoglycerate dehydrogenase / 2-oxoglutarate reductase: serA (L21SP4_00965).
(2) 3-Phosphonooxypyruvate => O-Phospho-L-serine. O-Phospho-L-serine + 2-Oxoglutarate <=> 3-Phosphonooxypyruvate + L-Glutamate (R04173, EC 2.6.1.52). Catalysed by phosphoserine aminotransferase: serC (L21SP4_00848).
(3) O-Phospho-L-serine => L-Serine. Reaction R00582. No gene is listed for this step.

## Formaldehyde assimilation, ribulose monophosphate pathway (module M00345, partly present)
(1) D-Ribulose 5-phosphate + Formaldehyde => D-arabino-Hex-3-ulose 6-phosphate. Reaction R05338. No gene is listed for this step.
(2) D-arabino-Hex-3-ulose 6-phosphate => D-Fructose 6-phosphate. Reaction R05339. No gene is listed for this step.
(3) D-Fructose 6-phosphate => D-Fructose 1,6-bisphosphate. ATP + D-Fructose 6-phosphate <=> ADP + D-Fructose 1,6-bisphosphate (R00756, EC 2.7.1.11). Catalysed by 6-phosphofructokinase 1: pfp_1 (L21SP4_00130); ATP-dependent phosphofructokinase / diphosphate-dependent phosphofructokinase: pfkA1 (L21SP4_01271), pfp_2 (L21SP4_01747).
(4) D-Fructose 1,6-bisphosphate <=> D-Glyceraldehyde 3-phosphate. D-Fructose 1,6-bisphosphate <=> Glycerone phosphate + D-Glyceraldehyde 3-phosphate (R01068, EC 4.1.2.13). Catalysed by fructose-bisphosphate aldolase, class II: fba (L21SP4_00013), fbaA (L21SP4_01239); fructose-bisphosphate aldolase, class I: fbaB (L21SP4_00875).

## Further reactions
- Glycine => L-Serine. 5,10-Methylenetetrahydrofolate + Glycine + H2O <=> Tetrahydrofolate + L-Serine (R00945, EC 2.1.2.1). Catalysed by glycine hydroxymethyltransferase: glyA (L21SP4_01852), glyA2 (L21SP4_00712).
- 2-Phospho-D-glycerate <=> Phosphoenolpyruvate. 2-Phospho-D-glycerate <=> Phosphoenolpyruvate + H2O (R00658, EC 4.2.1.11). Catalysed by enolase 1/2/3: eno (L21SP4_02068).
- Acetate <=> Acetyl phosphate. ATP + Acetate <=> ADP + Acetyl phosphate (R00315, EC 2.7.2.1). Catalysed by acetate kinase: ackA (L21SP4_01445).
- Acetyl phosphate <=> Acetyl-CoA. Acetyl-CoA + Orthophosphate <=> CoA + Acetyl phosphate (R00230, EC 2.3.1.8). Catalysed by phosphate acetyltransferase: pta (L21SP4_01446).
- Methylamine => 2-(Methylthio)ethanesulfonate. Methylamine + Coenzyme M <=> Ammonia + 2-(Methylthio)ethanesulfonate (R09998, EC 2.1.1.247). Catalysed by [methyl-Co(III) methylamine-specific corrinoid protein]:coenzyme M methyltransferase: L21SP4_02246.
- Dimethylamine => 2-(Methylthio)ethanesulfonate. Dimethylamine + Coenzyme M <=> 2-(Methylthio)ethanesulfonate + Methylamine (R09999, EC 2.1.1.247). Catalysed by [methyl-Co(III) methylamine-specific corrinoid protein]:coenzyme M methyltransferase: L21SP4_02246.
- Trimethylamine => 2-(Methylthio)ethanesulfonate. Trimethylamine + Coenzyme M <=> 2-(Methylthio)ethanesulfonate + Dimethylamine (R09124, EC 2.1.1.247, 2.1.1.250). Catalysed by [methyl-Co(III) methylamine-specific corrinoid protein]:coenzyme M methyltransferase: L21SP4_02246; trimethylamine---corrinoid protein Co-methyltransferase: L21SP4_01752, L21SP4_01753.
- L-Serine => 5,10-Methylenetetrahydromethanopterin. L-Serine + 5,6,7,8-Tetrahydromethanopterin <=> 5,10-Methylenetetrahydromethanopterin + Glycine + H2O (R09099, EC 2.1.2.1). Catalysed by glycine hydroxymethyltransferase: glyA, glyA2.
- 2-Phospho-D-glycerate <=> 3-Phospho-D-glycerate (R01518, EC 5.4.2.11, 5.4.2.12). Catalysed by 2,3-bisphosphoglycerate-dependent phosphoglycerate mutase: gpmA (L21SP4_01985); 2,3-bisphosphoglycerate-independent phosphoglycerate mutase: gpmI (L21SP4_00597); 2,3-bisphosphoglycerate-independent phosphoglycerate mutase: L21SP4_01383, L21SP4_01443.
- Pyruvate => Phosphoenolpyruvate. ATP + Pyruvate + H2O <=> AMP + Phosphoenolpyruvate + Orthophosphate (R00199, EC 2.7.9.2). Catalysed by pyruvate, water dikinase: L21SP4_01148.
